Lipoprotein biosynthesis (diacylglyceryl transfer) in Ilyobacter polytropus DSM 2926

Class: Protein modification. Proteins placed by automatic annotation (unreviewed entries).

Member: phosphatidylglycerol--prolipoprotein diacylglyceryl transferase (EC 2.5.1.145). Genes: lgt (Ilyop_1169, E3H7Z8)
  L-cysteinyl-[prolipoprotein] + a 1,2-diacyl-sn-glycero-3-phospho-(1'-sn-glycerol) = an S-1,2-diacyl-sn-glyceryl-L-cysteinyl-[prolipoprotein] + sn-glycerol 1-phosphate + H(+) [RHEA:56712]
